A KEGG organism pathway
Organism: Rhodanobacter glycinis (Prokaryotes > Bacteria > other Gammaproteobacteria > Rhodanobacter)
Projected from a reference pathway through KEGG orthologs, so not all of it need apply to this organism.
Only part of this genome's gene assignments is listed here.

Reactions:
* Selenate => Adenylyl selenate. ATP + Selenate <=> Diphosphate + Adenylyl selenate (R04929, EC 2.7.7.4). Catalysed by bifunctional enzyme CysN/CysC: cysN (CS053_03640); sulfate adenylyltransferase subunit 2: cysD (CS053_03635).
* L-Selenocysteine => L-Selenocystathionine. O-Phosphorylhomoserine + L-Selenocysteine <=> L-Selenocystathionine + Orthophosphate (R04944, EC 2.5.1.48). Catalysed by cystathionine gamma-synthase: metB (CS053_16550).
* L-Selenocystathionine => Selenohomocysteine. L-Selenocystathionine + H2O <=> Selenohomocysteine + Ammonia + Pyruvate (R04941, EC 4.4.1.13). Catalysed by cysteine-S-conjugate beta-lyase: CS053_11940.
* Selenohomocysteine => L-Selenomethionine. Selenohomocysteine + 5-Methyltetrahydropteroyltri-L-glutamate <=> L-Selenomethionine + Tetrahydropteroyltri-L-glutamate (R09365, EC 2.1.1.13, 2.1.1.14). Catalysed by 5-methyltetrahydrofolate--homocysteine methyltransferase: metH (CS053_08055); 5-methyltetrahydropteroyltriglutamate--homocysteine methyltransferase: metE (CS053_16425).
* L-Selenomethionine => Selenomethionyl-tRNA(Met). ATP + L-Selenomethionine + tRNA(Met) <=> AMP + Diphosphate + Selenomethionyl-tRNA(Met) (R04773, EC 6.1.1.10). Catalysed by methionyl-tRNA synthetase: metG (CS053_12445).
* L-Selenocysteine => L-Selenocystathionine. O-Succinyl-L-homoserine + L-Selenocysteine <=> L-Selenocystathionine + Succinate (R04946, EC 2.5.1.48). Catalysed by cystathionine gamma-synthase: metB.
* Selenite => Hydrogen selenide. Hydrogen selenide + 3 NADP+ + 3 H2O <=> Selenite + 3 NADPH + 5 H+ (R03596, EC 1.8.1.9). Catalysed by thioredoxin reductase (NADPH): trxB (CS053_11750).
* Methylselenic acid => Methaneselenol. 2 NADPH + 2 H+ + Methylselenic acid <=> 2 NADP+ + 2 H2O + Methaneselenol (R09372, EC 1.8.1.9). Catalysed by thioredoxin reductase (NADPH): trxB.

This pathway is Selenocompound metabolism - Rhodanobacter glycinis.
KEGG pathway rgl00450
Class: Metabolism > Metabolism of other amino acids
